Pathway: Ubiquinone and other terpenoid-quinone biosynthesis - Tenacibaculum finnmarkense
KEGG pathway tfi00130
Organism: Tenacibaculum finnmarkense (Prokaryotes > Bacteria > Bacteroidota > Tenacibaculum)
Genes are placed on KEGG's reference pathway by orthology. The organism may not use every step.
Class: Metabolism > Metabolism of cofactors and vitamins

Ubiquinone (UQ), also called coenzyme Q, and plastoquinone (PQ) are electron carriers in oxidative phosphorylation and photosynthesis, respectively. The quinoid nucleus of ubiquinone is derived from the shikimate pathway; 4-hydroxybenzoate is directly formed from chorismate in bacteria, while it can be formed from either chorismate or tyrosine in yeast. The following biosynthesis of terpenoid moiety involves reactions of prenylation, decarboxylation, and three hydroxylations alternating with three methylations. The order of these reactions are somewhat different between bacteria and yeast. Phylloquinone (vitamin K1), menaquinone (vitamin K2), and tocopherol (vitamin E) are fat-soluble vitamins. Phylloquinone is a compound present in all photosynthetic plants serving as a cofactor for photosystem I-mediated electron transport. Menaquinone is an obligatory component of the electron-transfer pathway in bacteria.

[Menaquinone biosynthesis, chorismate (+ polyprenyl-PP) => menaquinol (module M00116, partly present)]
Step 1: Chorismate <=> Isochorismate (R01717, EC 5.4.4.2). Catalysed by isochorismate synthase: PJJ26_04660.
Step 2: Isochorismate => 2-Succinyl-5-enolpyruvyl-6-hydroxy-3-cyclohexene-1-carboxylate. Reaction R08165. No gene is listed for this step.
Step 3: 2-Succinyl-5-enolpyruvyl-6-hydroxy-3-cyclohexene-1-carboxylate => (1R,6R)-6-Hydroxy-2-succinylcyclohexa-2,4-diene-1-carboxylate. Reaction R08166. No gene is listed for this step.
Step 4: (1R,6R)-6-Hydroxy-2-succinylcyclohexa-2,4-diene-1-carboxylate => 2-Succinylbenzoate. 2-Succinylbenzoate + H2O <=> (1R,6R)-6-Hydroxy-2-succinylcyclohexa-2,4-diene-1-carboxylate (R04031, EC 4.2.1.113). Catalysed by o-succinylbenzoate synthase: PJJ26_04345.
Step 5: 2-Succinylbenzoate => 2-Succinylbenzoyl-CoA. ATP + 2-Succinylbenzoate + CoA <=> AMP + Diphosphate + 2-Succinylbenzoyl-CoA (R04030, EC 6.2.1.26). Catalysed by o-succinylbenzoate---CoA ligase: PJJ26_04355.
Step 6: 2-Succinylbenzoyl-CoA <=> 1,4-Dihydroxy-2-naphthoyl-CoA. 2-Succinylbenzoyl-CoA <=> 1,4-Dihydroxy-2-naphthoyl-CoA + H2O (R07263, EC 4.1.3.36). Catalysed by naphthoate synthase: PJJ26_03960.
Step 7: 1,4-Dihydroxy-2-naphthoyl-CoA => 1,4-Dihydroxy-2-naphthoate. 1,4-Dihydroxy-2-naphthoyl-CoA + H2O <=> 1,4-Dihydroxy-2-naphthoate + CoA (R07262, EC 3.1.2.28). Catalysed by 1,4-dihydroxy-2-naphthoyl-CoA hydrolase: PJJ26_04665.
Step 8: 1,4-Dihydroxy-2-naphthoate + all-trans-Polyprenyl diphosphate => Demethylmenaquinol. all-trans-Polyprenyl diphosphate + 1,4-Dihydroxy-2-naphthoate <=> Demethylmenaquinol + Diphosphate + CO2 (R10757, EC 2.5.1.74). Catalysed by 1,4-dihydroxy-2-naphthoate polyprenyltransferase: menA (PJJ26_04330).
Step 9: Demethylmenaquinol => Menaquinol. Demethylmenaquinol + S-Adenosyl-L-methionine <=> Menaquinol + S-Adenosyl-L-homocysteine (R09736, EC 2.1.1.163). Catalysed by demethylmenaquinone methyltransferase / 2-methoxy-6-polyprenyl-1,4-benzoquinol methylase: ubiE (PJJ26_02085).

[Further reactions]
  2-Methoxy-6-all-trans-polyprenyl-1,4-benzoquinol => 5-Methoxy-2-methyl-3-(all-trans-polyprenyl)benzene-1,4-diol. S-Adenosyl-L-methionine + 2-Methoxy-6-all-trans-polyprenyl-1,4-benzoquinol <=> S-Adenosyl-L-homocysteine + 5-Methoxy-2-methyl-3-(all-trans-polyprenyl)benzene-1,4-diol (R09737, EC 2.1.1.201). Catalysed by demethylmenaquinone methyltransferase / 2-methoxy-6-polyprenyl-1,4-benzoquinol methylase: ubiE.
  3-(4-Hydroxyphenyl)pyruvate => Homogentisate. 3-(4-Hydroxyphenyl)pyruvate + Oxygen <=> Homogentisate + CO2 (R02521, EC 1.13.11.27). Catalysed by 4-hydroxyphenylpyruvate dioxygenase: hppD (PJJ26_01300).
  2-Polyprenyl-6-methoxy-1,4-benzoquinone + S-Adenosyl-L-methionine <=> 2-Polyprenyl-3-methyl-6-methoxy-1,4-benzoquinone + S-Adenosyl-L-homocysteine (R08774). Catalysed by demethylmenaquinone methyltransferase / 2-methoxy-6-polyprenyl-1,4-benzoquinol methylase: ubiE.

[Compounds on the reference map, across all species]
L-Tyrosine; 4-Hydroxybenzoate; p-Coumaroyl-CoA; Chorismate; Geranyl diphosphate; Geranylgeranyl diphosphate; Ubiquinol; Ubiquinone; trans-Cinnamate; Homogentisate; 4-Coumarate; Menaquinone; Isochorismate; 3-(4-Hydroxyphenyl)pyruvate; Phylloquinone; alpha-Tocopherol; gamma-Tocopherol; 2-Succinylbenzoate; 4-Hydroxybenzoyl-CoA; 2-Succinylbenzoyl-CoA; Phylloquinol; 1,4-Dihydroxy-2-naphthoate; (R)-3-(4-Hydroxyphenyl)lactate; 4-(beta-D-Glucosyloxy)benzoate; all-trans-Nonaprenyl diphosphate; Phytyl diphosphate; 2-Polyprenylphenol; (1R,6R)-6-Hydroxy-2-succinylcyclohexa-2,4-diene-1-carboxylate; Menaquinol; all-trans-Polyprenyl diphosphate; 4-Hydroxy-3-polyprenylbenzoate; Vitamin K1 epoxide; Spirodilactone; Geranylhydroquinone; 2-Phytyl-1,4-naphthoquinone; delta-Tocopherol; beta-Tocopherol; alpha-Tocotrienol; beta-Tocotrienol; gamma-Tocotrienol; delta-Tocotrienol; 1,4-Dihydroxy-2-naphthoyl-CoA; 2-Methyl-6-phytylquinol; 2,3-Dimethyl-5-phytylquinol; 2-Succinyl-5-enolpyruvyl-6-hydroxy-3-cyclohexene-1-carboxylate; Plastoquinol-9; Futalosine; Dehypoxanthine futalosine; Cyclic dehypoxanthine futalosine; 1,4-Dihydroxy-6-naphthoate; Shikonin; 2-Polyprenyl-6-hydroxyphenol; 2-Polyprenyl-6-methoxyphenol; 3,4-Dihydroxy-5-polyprenylbenzoate; 3-Methoxy-4-hydroxy-5-polyprenylbenzoate; 2-Polyprenyl-3-methyl-6-methoxy-1,4-benzoquinone; 2-Polyprenyl-3-methyl-5-hydroxy-6-methoxy-1,4-benzoquinone; 2-Methyl-6-solanyl-1,4-benzoquinol; Geranyl-hydroxybenzoate; 3''-Hydroxy-geranylhydroquinone; Deoxyshikonin; Dihydroechinofuran; Dihydroshikonofuran; Demethylmenaquinol; 2-Methoxy-6-all-trans-polyprenyl-1,4-benzoquinol; 5-Methoxy-2-methyl-3-(all-trans-polyprenyl)benzene-1,4-diol; 2,3-Epoxymenaquinone; 6-Geranylgeranyl-2-methylbenzene-1,4-diol; 6-Geranylgeranyl-2,3-dimethylbenzene-1,4-diol; 3-[(1-Carboxyvinyl)oxy]benzoate; 6-Amino-6-deoxyfutalosine; Demethylphylloquinol; 3-Demethylubiquinol; 2-Carboxy-1,4-naphthoquinone

[Related pathways]
  Oxidative phosphorylation; Phenylalanine, tyrosine and tryptophan biosynthesis; Terpenoid backbone biosynthesis
